Organism: Chlamydomonas reinhardtii
Source: MapMan bin assignment (PLAZA 5.0)

Genes assigned to this bin (1):
- CHLRE_01g017500v5 (uncharacterized protein)

MapMan bin: Protein biosynthesis > ribosome biogenesis > large ribosomal subunit (LSU) > LSU processome > 60S ribosomal subunit cytoplasmic maturation > maturation factor (Sdo1)
Identifier: 17.1.2.2.3.5
Parent bin: Protein biosynthesis > ribosome biogenesis > large ribosomal subunit (LSU) > LSU processome > 60S ribosomal subunit cytoplasmic maturation
